# RNA processing > RNA homeostasis > mRNA quality control > regulatory protein (RGG)

Organism: Glycine max
Source: MapMan bin assignment (MapMan store resource 533)

Genes assigned to this bin (6):
- LOC100807657 (uncharacterized LOC100807657)
- LOC100816645 (RGG repeats nuclear RNA binding protein A)
- LOC100791259 (RGG repeats nuclear RNA binding protein A)
- LOC100805110 (RGG repeats nuclear RNA binding protein A)
- glyma.18g257400
- LOC100814825 (RGG repeats nuclear RNA binding protein A)

Identifier: 16.4.1.1
Parent bin: RNA processing > RNA homeostasis > mRNA quality control
